One subsystem of panAsp_v1 (panAsp-GEM), a genome-scale metabolic model of Aspergillus oryzae: 20 reactions.

Boundary reactions, cytoplasm, leaves the system: L-alanine; L-arginine; L-asparagine; L-aspartate; L-cysteine; L-glutamate; L-glutamine; glycine; L-histidine; L-isoleucine; L-leucine; L-lysine; L-methionine; L-phenylalanine; L-proline; L-serine; L-threonine; L-tryptophan; L-tyrosine; L-valine.

Subsystem: Drain reactions (Amino acids)